RNA biosynthesis > transcriptional regulation > transcription factor (GeBP)
Hordeum vulgare, MapMan bin assignment (PLAZA 5.0)

Identifier: 15.5.28
Parent bin: RNA biosynthesis > transcriptional regulation

Genes assigned to this bin (7):
- Horvu_MOREX_2H01G181900
- Horvu_MOREX_4H01G044300
- Horvu_MOREX_4H01G252200
- Horvu_MOREX_5H01G388900
- Horvu_MOREX_6H01G498300
- Horvu_MOREX_7H01G193800
- Horvu_MOREX_7H01G231900
